Cell wall organisation > cutin and suberin > cutin polyester biosynthesis > cutin synthase (DCR)
Cardamine hirsuta, MapMan bin assignment (PLAZA 5.0)

Identifier: 21.9.5.3
Parent bin: Cell wall organisation > cutin and suberin > cutin polyester biosynthesis

Genes assigned to this bin (1):
- CARHR189620
